Clusters of the STRING functional association network
Organism: Arabidopsis thaliana

Mostly uncharacterized, incl. F-box protein FBS1-like, and Zinc finger, A20-type: AT3G56250, T4O12.10, HIT4, B3H5X6_ARATH, F4JGI4_ARATH, MCA23.17, F21P24.15, SKIP27, T19K4.140, TDL1, FBS4, T6A23.17, FBS1, Dl4570W, Q8LC94_ARATH, HTT1, RIDA, T18F15.8, MGN6.2, HTT2, MRA19.3, UBP1B, AAE8, HSFA7B, FBS3, LFG4, T1B9.19, F25I24.120, SAP10, PP2C5, SAP3, PP2B10
Mostly uncharacterized, incl. Zinc finger, A20-type, and RutC-like superfamily: AT3G56250, T4O12.10, HIT4, B3H5X6_ARATH, F4JGI4_ARATH, MCA23.17, F21P24.15, T19K4.140, TDL1, FBS1, Dl4570W, Q8LC94_ARATH, HTT1, RIDA, T18F15.8, MGN6.2, HTT2, MRA19.3, UBP1B, AAE8, HSFA7B, LFG4, T1B9.19, SAP10, PP2C5, SAP3
Mostly uncharacterized, incl. Zinc finger, A20-type, and RutC-like superfamily: T4O12.10, HIT4, B3H5X6_ARATH, F4JGI4_ARATH, F21P24.15, T19K4.140, TDL1, FBS1, Dl4570W, HTT1, RIDA, HTT2, MRA19.3, UBP1B, AAE8, HSFA7B, LFG4, SAP10, PP2C5, SAP3
Mixed, incl. Zinc finger, A20-type, and RutC-like superfamily: T4O12.10, B3H5X6_ARATH, F21P24.15, T19K4.140, FBS1, Dl4570W, RIDA, MRA19.3, UBP1B, AAE8, LFG4, SAP10, SAP3
Mixed, incl. Response to nickel cation, and Bax inhibitor 1-related: T4O12.10, T19K4.140, AAE8, LFG4, SAP10
Mixed, incl. USP39, and Serine/threonine-protein PRP4, catalytic domain: F7K2.7, Q8GYI5_ARATH, Q8H148_ARATH, MSF19.3, F4P12_340, F7K2.9
Mixed, incl. RutC-like superfamily, and A20-like zinc fingers: B3H5X6_ARATH, F21P24.15, Dl4570W, RIDA, UBP1B, SAP3
Mixed, incl. Tapetum determinant 1, and Stomatal lineage progression: F4JGI4_ARATH, TDL1, HTT1, HTT2, HSFA7B, PP2C5
Mostly uncharacterized, incl. mRNA 3-UTR binding: AT3G56250, MCA23.17, Q8LC94_ARATH, T18F15.8, MGN6.2, T1B9.19
F-box protein FBS1-like, and Phloem protein 2: SKIP27, FBS4, T6A23.17, FBS3, PP2B10
Mixed, incl. Notch signaling pathway, and Cytidine and deoxycytidylate deaminase domain: F15K9.19, F13M22.18, T7H20.280, HIPP28, F28B23.15, T5J8.18, SFH2, MYC6.17, NSH5, NSH4, TAD3, JAL35, F4P9.18, PS1-2, T5J8.17, T29E15.2, F12B17.190, TAD2, CRK22, NICA_ARATH, T28P16.7, DTX23, SKIP8, F28B23.16, F21B7.39, F2I11.170, GSDA, Q94K74_ARATH, F14G24.4, F26A9.14, NTF2, MSJ1.16, T5E8.110, ASPG2, MRS2-3, MWF20.15, MBF1B, T6D9_70, T20K12.260, T27C4.3, S-ACP-DES4, F14L17.7, T12H1.27, BGAL5, CDA9, CDA4, PS2-2, PCMP-E45, F6G17.150, F13H10.20
Mixed, incl. Adenosine deaminase activity, and Phenazine biosynthesis-like protein: F15K9.19, F13M22.18, T7H20.280, F28B23.15, T5J8.18, SFH2, MYC6.17, NSH5, NSH4, TAD3, JAL35, T5J8.17, T29E15.2, F12B17.190, TAD2, CRK22, F28B23.16, F21B7.39, F2I11.170, GSDA, Q94K74_ARATH, MWF20.15, MBF1B, T6D9_70, T27C4.3, F14L17.7, T12H1.27, BGAL5, CDA4, F6G17.150, F13H10.20
Mixed, incl. Adenosine deaminase activity, and 5-deoxynucleotidase activity: F13M22.18, T7H20.280, MYC6.17, TAD3, T5J8.17, T29E15.2, F12B17.190, TAD2, CRK22, F28B23.16, F2I11.170, GSDA, Q94K74_ARATH, MBF1B, T6D9_70, T27C4.3, F14L17.7, T12H1.27, CDA4, F6G17.150, F13H10.20
Mixed, incl. Adenosine deaminase activity, and 5-deoxynucleotidase activity: F13M22.18, TAD3, T29E15.2, F12B17.190, TAD2, F28B23.16, F2I11.170, GSDA, T6D9_70, T27C4.3, T12H1.27, CDA4, F6G17.150
Adenosine deaminase activity, and 5-deoxynucleotidase activity: TAD3, TAD2, F28B23.16, F2I11.170, GSDA, T12H1.27
Mixed, incl. Multiprotein bridging factor 1, and HAD-superfamily hydrolase, subfamily IA, REG-2-like: T7H20.280, CRK22, Q94K74_ARATH, MBF1B, F13H10.20
Mixed, incl. Ribonucleoside hydrolase-like, and Phenazine biosynthesis-like protein: F15K9.19, F28B23.15, SFH2, NSH5, NSH4, BGAL5
Mixed, incl. GCF, C-terminal, and DHX15, DEXH-box helicase domain: NIH, F10A8.1, T2K12.2, SRC2, T08I13.9, Q8GXG0_ARATH, GDP1, F4F15.230, ILP1, F2G14.20, T12C14_10, F16B3.3, F8A24.10, STIPL1, STIPL2
Mixed, incl. Notch signaling pathway, and SnoaL-like domain: HIPP28, F4P9.18, PS1-2, NICA_ARATH, T28P16.7, DTX23, SKIP8, F26A9.14, NTF2, MSJ1.16, T5E8.110, ASPG2, MRS2-3, T20K12.260, PS2-2, PCMP-E45
Notch signaling pathway: PS1-2, NICA_ARATH, T28P16.7, DTX23, T5E8.110, PS2-2
GCF, C-terminal, and DHX15, DEXH-box helicase domain: T08I13.9, Q8GXG0_ARATH, GDP1, ILP1, F2G14.20, T12C14_10, STIPL1, STIPL2
Mixed, incl. SnoaL-like domain, and SnoaL-like domain: F4P9.18, SKIP8, F26A9.14, NTF2, ASPG2
CNNM, transmembrane domain, and Response to very low light intensity stimulus: AT3G19920, GGP5, ATJ13, CBSDUFCH2, CBSDUF7, CBSDUF6, Q9LSV5_ARATH, CBSDUF3, HHP3, CBSDUF4
CNNM, transmembrane domain, and Response to very low light intensity stimulus: GGP5, ATJ13, CBSDUFCH2, CBSDUF7, CBSDUF6
Mostly uncharacterized, incl. Rhomboid family, and Arachidonate production from DAG: F28I8.17, A0JQ78_ARATH, T4M8.26, T14C9.180, MIK19.5, MWD9.13, MBB18.5, T10P11.17, F25I18.8, Q0WV86_ARATH, T19F6.80, MXE10.6, Q6NM03_ARATH, T29E15.4, Q84Q59_ARATH, Q8GUK5_ARATH, F9G14_140, Q8LA01_ARATH, ACR4, T16L1.30, MJC20.18, T27G7.27, T4I9.20, Q8RXY2_ARATH, Q8S8K0_ARATH, F23N19.15, T20K18.180, Q93ZZ7_ARATH, Q941B1_ARATH, Q941E5_ARATH, PAB, T20G20.6, F14G11.5, F23H24.7, F7F23.11, MIK22.14, MIK22.12, RBL9, MEE6.12, MQB2.16, T27I15_170, CCR4-3, MJL12.16, Q9LSI8_ARATH, F17J16_90, T23K3.6, F12K8.2, MZB10.8, EMB2453, F16J13.20, T4M8.15, CRR3, F16P2.44
Mostly uncharacterized, incl. Rhomboid family, and Arachidonate production from DAG: F28I8.17, A0JQ78_ARATH, T4M8.26, T14C9.180, MIK19.5, MWD9.13, MBB18.5, T10P11.17, F25I18.8, Q0WV86_ARATH, T19F6.80, MXE10.6, T29E15.4, Q8GUK5_ARATH, F9G14_140, Q8LA01_ARATH, ACR4, T16L1.30, MJC20.18, T4I9.20, Q8RXY2_ARATH, Q8S8K0_ARATH, F23N19.15, T20K18.180, Q93ZZ7_ARATH, Q941B1_ARATH, PAB, T20G20.6, F14G11.5, F23H24.7, F7F23.11, MIK22.14, MIK22.12, RBL9, MEE6.12, T27I15_170, CCR4-3, MJL12.16, Q9LSI8_ARATH, F17J16_90, T23K3.6, F12K8.2, MZB10.8, EMB2453, F16J13.20, T4M8.15, CRR3, F16P2.44
Mostly uncharacterized, incl. Rhomboid family, and ACT domain: F28I8.17, A0JQ78_ARATH, T14C9.180, MIK19.5, MWD9.13, MBB18.5, T10P11.17, F25I18.8, Q0WV86_ARATH, T19F6.80, MXE10.6, Q8GUK5_ARATH, F9G14_140, Q8LA01_ARATH, ACR4, T16L1.30, MJC20.18, T4I9.20, Q8RXY2_ARATH, Q8S8K0_ARATH, F23N19.15, Q93ZZ7_ARATH, PAB, T20G20.6, F23H24.7, F7F23.11, MIK22.14, MIK22.12, RBL9, MEE6.12, MJL12.16, Q9LSI8_ARATH, F17J16_90, T23K3.6, F12K8.2, MZB10.8, EMB2453, F16J13.20, T4M8.15, CRR3, F16P2.44
Mostly uncharacterized, incl. Rhomboid family, and Protein IN CHLOROPLAST ATPASE BIOGENESIS: F28I8.17, A0JQ78_ARATH, T14C9.180, MIK19.5, MWD9.13, MBB18.5, T10P11.17, F25I18.8, Q0WV86_ARATH, T19F6.80, MXE10.6, F9G14_140, Q8LA01_ARATH, T16L1.30, MJC20.18, T4I9.20, Q8RXY2_ARATH, Q8S8K0_ARATH, F23N19.15, Q93ZZ7_ARATH, PAB, F23H24.7, F7F23.11, MIK22.14, MIK22.12, RBL9, MEE6.12, MJL12.16, Q9LSI8_ARATH, F17J16_90, F12K8.2, MZB10.8, EMB2453, F16J13.20, T4M8.15, F16P2.44
Mostly uncharacterized, incl. Conserved hypothetical protein 95, and 4Fe-4S single cluster domain of Ferredoxin I: F28I8.17, A0JQ78_ARATH, MIK19.5, T10P11.17, F25I18.8, Q0WV86_ARATH, T19F6.80, MXE10.6, F9G14_140, Q8LA01_ARATH, T16L1.30, MJC20.18, T4I9.20, Q8RXY2_ARATH, Q8S8K0_ARATH, F23N19.15, Q93ZZ7_ARATH, F23H24.7, F7F23.11, MEE6.12, MJL12.16, Q9LSI8_ARATH, F17J16_90, F12K8.2, MZB10.8, EMB2453, T4M8.15, F16P2.44
Mostly uncharacterized, incl. Conserved hypothetical protein 95, and 4Fe-4S single cluster domain of Ferredoxin I: F28I8.17, T10P11.17, F25I18.8, T19F6.80, Q8LA01_ARATH, T16L1.30, MJC20.18, Q8S8K0_ARATH, F23N19.15, Q93ZZ7_ARATH, F23H24.7, F7F23.11, MEE6.12, Q9LSI8_ARATH, F17J16_90, F12K8.2, MZB10.8, EMB2453, T4M8.15, F16P2.44
Mostly uncharacterized, incl. 4Fe-4S single cluster domain of Ferredoxin I, and Divergent PAP2 family: F28I8.17, F25I18.8, T19F6.80, Q8LA01_ARATH, T16L1.30, MJC20.18, Q8S8K0_ARATH, Q93ZZ7_ARATH, MEE6.12, F12K8.2, MZB10.8, T4M8.15, F16P2.44
Fe-S cluster assembly domain superfamily, and Chloroplast thylakoid membrane: F25I18.8, Q8LA01_ARATH, MJC20.18, Q8S8K0_ARATH, T4M8.15, F16P2.44
Mixed, incl. Conserved hypothetical protein 95, and GrpE: T10P11.17, F23N19.15, F23H24.7, F7F23.11, Q9LSI8_ARATH, F17J16_90, EMB2453
Mixed, incl. Pentacotripeptide-repeat region of PRORP, and Synthesis of PIPs at the plasma membrane: MIK19.5, Q0WV86_ARATH, MXE10.6, F9G14_140, T4I9.20, MJL12.16
Mixed, incl. Protein IN CHLOROPLAST ATPASE BIOGENESIS, and Chlorophyllase activity: MBB18.5, PAB, MIK22.14, MIK22.12, RBL9
Mixed, incl. ACT domain, and TLDc domain: Q8GUK5_ARATH, ACR4, T20G20.6, T23K3.6, CRR3
Mixed, incl. HNH nuclease, and Saf4/Yju2 protein: T4M8.26, T29E15.4, T20K18.180, Q941B1_ARATH, F14G11.5, T27I15_170, CCR4-3
Mixed, incl. CinA-like, C-terminal, and Maintenance of rDNA: Q6NM03_ARATH, Q84Q59_ARATH, T27G7.27, Q941E5_ARATH, MQB2.16
Mixed, incl. Spen paralogue and orthologue SPOC, C-terminal, and Probable metalloprotease EGY1-like: T14C9.60, F3N11.9, F15N18.20, F8M12.23, STR4A, F18C1-2, F21D18.10, F2G14.30, EGY1, KRS, EGY2
Mixed, incl. Probable metalloprotease EGY1-like, and Rhodanese-like domain-containing protein STR4-like: STR4A, F21D18.10, F2G14.30, EGY1, KRS, EGY2
